L-leucine biosynthesis in Granulicatella balaenopterae

Class: Amino-acid biosynthesis. Proteins placed by automatic annotation (unreviewed entries).

Sub-pathway: L-leucine from 3-methyl-2-oxobutanoate
Step 4 of 4: branched-chain-amino-acid transaminase (EC 2.6.1.42). Genes: SAMN05421767_11714 (A0A1H9L4C7)
  L-isoleucine + 2-oxoglutarate = (S)-3-methyl-2-oxopentanoate + L-glutamate [RHEA:24801]
  L-valine + 2-oxoglutarate = 3-methyl-2-oxobutanoate + L-glutamate [RHEA:24813]
  L-leucine + 2-oxoglutarate = 4-methyl-2-oxopentanoate + L-glutamate [RHEA:18321]
